Pathway: Fatty acid degradation - Fischerella sp. NIES-3754
KEGG pathway fis00071
Organism: Fischerella sp. NIES-3754 (Prokaryotes > Bacteria > Cyanobacteriota > Fischerella)
Derived from the reference map by orthology, which does not show that the pathway is active here.
Class: Metabolism > Lipid metabolism

## beta-Oxidation (module M00087, partly present)
(1) Palmitoyl-CoA => trans-Hexadec-2-enoyl-CoA. Palmitoyl-CoA + FAD <=> trans-Hexadec-2-enoyl-CoA + FADH2 (R01279, EC 1.3.99.-). Catalysed by acyl-CoA dehydrogenase: FIS3754_17650.
(2) trans-Hexadec-2-enoyl-CoA <=> (S)-3-Hydroxyhexadecanoyl-CoA. Reaction R04738. No gene is listed for this step.
(3) (S)-3-Hydroxyhexadecanoyl-CoA <=> 3-Oxopalmitoyl-CoA. (S)-3-Hydroxyhexadecanoyl-CoA + NAD+ <=> 3-Oxopalmitoyl-CoA + NADH + H+ (R04737, EC 1.1.1.35). Catalysed by 3-hydroxyacyl-CoA dehydrogenase: FIS3754_17670.
(4) 3-Oxopalmitoyl-CoA <=> Tetradecanoyl-CoA + Acetyl-CoA. Tetradecanoyl-CoA + Acetyl-CoA <=> CoA + 3-Oxopalmitoyl-CoA (R03991, EC 2.3.1.16). Catalysed by acetyl-CoA acyltransferase: FIS3754_17660.
(5) Tetradecanoyl-CoA => trans-Tetradec-2-enoyl-CoA. Tetradecanoyl-CoA + FAD <=> trans-Tetradec-2-enoyl-CoA + FADH2 (R03990, EC 1.3.99.-). Catalysed by acyl-CoA dehydrogenase: FIS3754_17650.
(6) trans-Tetradec-2-enoyl-CoA <=> (S)-3-Hydroxytetradecanoyl-CoA. Reaction R04740. No gene is listed for this step.
(7) (S)-3-Hydroxytetradecanoyl-CoA <=> 3-Oxotetradecanoyl-CoA. (S)-3-Hydroxytetradecanoyl-CoA + NAD+ <=> 3-Oxotetradecanoyl-CoA + NADH (R04739, EC 1.1.1.35). Catalysed by 3-hydroxyacyl-CoA dehydrogenase: FIS3754_17670.
(8) 3-Oxotetradecanoyl-CoA <=> Lauroyl-CoA + Acetyl-CoA. Lauroyl-CoA + Acetyl-CoA <=> CoA + 3-Oxotetradecanoyl-CoA (R03858, EC 2.3.1.16). Catalysed by acetyl-CoA acyltransferase: FIS3754_17660.
(9) Lauroyl-CoA => 2-trans-Dodecenoyl-CoA. Lauroyl-CoA + FAD <=> 2-trans-Dodecenoyl-CoA + FADH2 (R03857, EC 1.3.99.-). Catalysed by acyl-CoA dehydrogenase: FIS3754_17650.
(10) 2-trans-Dodecenoyl-CoA <=> (S)-3-Hydroxydodecanoyl-CoA. Reaction R04170. No gene is listed for this step.
(11) (S)-3-Hydroxydodecanoyl-CoA <=> 3-Oxododecanoyl-CoA. (S)-3-Hydroxydodecanoyl-CoA + NAD+ <=> 3-Oxododecanoyl-CoA + NADH + H+ (R04741, EC 1.1.1.35). Catalysed by 3-hydroxyacyl-CoA dehydrogenase: FIS3754_17670.
(12) 3-Oxododecanoyl-CoA <=> Decanoyl-CoA + Acetyl-CoA. Decanoyl-CoA + Acetyl-CoA <=> CoA + 3-Oxododecanoyl-CoA (R04742, EC 2.3.1.16). Catalysed by acetyl-CoA acyltransferase: FIS3754_17660.
(13) Decanoyl-CoA => trans-Dec-2-enoyl-CoA. Decanoyl-CoA + FAD <=> trans-Dec-2-enoyl-CoA + FADH2 (R04754, EC 1.3.99.-). Catalysed by acyl-CoA dehydrogenase: FIS3754_17650.
(14) trans-Dec-2-enoyl-CoA <=> (S)-Hydroxydecanoyl-CoA. Reaction R04744. No gene is listed for this step.
(15) (S)-Hydroxydecanoyl-CoA <=> 3-Oxodecanoyl-CoA. (S)-Hydroxydecanoyl-CoA + NAD+ <=> 3-Oxodecanoyl-CoA + NADH + H+ (R04743, EC 1.1.1.35). Catalysed by 3-hydroxyacyl-CoA dehydrogenase: FIS3754_17670.
(16) 3-Oxodecanoyl-CoA <=> Octanoyl-CoA + Acetyl-CoA. Octanoyl-CoA + Acetyl-CoA <=> CoA + 3-Oxodecanoyl-CoA (R03778, EC 2.3.1.16). Catalysed by acetyl-CoA acyltransferase: FIS3754_17660.
(17) Octanoyl-CoA => trans-Oct-2-enoyl-CoA. Octanoyl-CoA + FAD <=> trans-Oct-2-enoyl-CoA + FADH2 (R03777, EC 1.3.99.-). Catalysed by acyl-CoA dehydrogenase: FIS3754_17650.
(18) trans-Oct-2-enoyl-CoA <=> (S)-3-Hydroxyoctanoyl-CoA. Reaction R04746. No gene is listed for this step.
(19) (S)-3-Hydroxyoctanoyl-CoA <=> 3-Oxooctanoyl-CoA. (S)-3-Hydroxyoctanoyl-CoA + NAD+ <=> 3-Oxooctanoyl-CoA + NADH + H+ (R04745, EC 1.1.1.35). Catalysed by 3-hydroxyacyl-CoA dehydrogenase: FIS3754_17670.
(20) 3-Oxooctanoyl-CoA <=> Hexanoyl-CoA + Acetyl-CoA. Hexanoyl-CoA + Acetyl-CoA <=> CoA + 3-Oxooctanoyl-CoA (R04747, EC 2.3.1.16). Catalysed by acetyl-CoA acyltransferase: FIS3754_17660.
(21) Hexanoyl-CoA => trans-Hex-2-enoyl-CoA. Hexanoyl-CoA + FAD <=> trans-Hex-2-enoyl-CoA + FADH2 (R04751, EC 1.3.99.-). Catalysed by acyl-CoA dehydrogenase: FIS3754_17650.
(22) trans-Hex-2-enoyl-CoA <=> (S)-Hydroxyhexanoyl-CoA. Reaction R04749. No gene is listed for this step.
(23) (S)-Hydroxyhexanoyl-CoA <=> 3-Oxohexanoyl-CoA. (S)-Hydroxyhexanoyl-CoA + NAD+ <=> 3-Oxohexanoyl-CoA + NADH + H+ (R04748, EC 1.1.1.35). Catalysed by 3-hydroxyacyl-CoA dehydrogenase: FIS3754_17670.
(24) 3-Oxohexanoyl-CoA <=> Butanoyl-CoA + Acetyl-CoA. Acetyl-CoA + Butanoyl-CoA <=> CoA + 3-Oxohexanoyl-CoA (R01177, EC 2.3.1.16). Catalysed by acetyl-CoA acyltransferase: FIS3754_17660.
(25) Butanoyl-CoA => Crotonoyl-CoA. Butanoyl-CoA + FAD <=> FADH2 + Crotonoyl-CoA (R01175, EC 1.3.99.-). Catalysed by acyl-CoA dehydrogenase: FIS3754_17650.
(26) Crotonoyl-CoA <=> (S)-3-Hydroxybutanoyl-CoA. Reaction R03026. No gene is listed for this step.
(27) (S)-3-Hydroxybutanoyl-CoA <=> Acetoacetyl-CoA. (S)-3-Hydroxybutanoyl-CoA + NAD+ <=> Acetoacetyl-CoA + NADH + H+ (R01975, EC 1.1.1.35). Catalysed by 3-hydroxyacyl-CoA dehydrogenase: FIS3754_17670.
(28) Acetoacetyl-CoA <=> Acetyl-CoA. 2 Acetyl-CoA <=> CoA + Acetoacetyl-CoA (R00238, EC 2.3.1.16). Catalysed by acetyl-CoA acyltransferase: FIS3754_17660.

## Further reactions
Hexadecanoic acid <=> Palmitoyl-CoA. ATP + Hexadecanoic acid + CoA <=> AMP + Palmitoyl-CoA + Diphosphate (R01280, EC 6.2.1.3). Catalysed by long-chain-fatty-acid---CoA ligase: FIS3754_17680, FIS3754_38210.
Primary alcohol <=> Aldehyde. Primary alcohol + NAD+ <=> Aldehyde + NADH + H+ (R00623, EC 1.1.1.1). Catalysed by alcohol dehydrogenase, propanol-preferring: FIS3754_16750.
Aldehyde <=> Fatty acid. Aldehyde + NAD+ + H2O <=> Fatty acid + NADH + H+ (R00631, EC 1.2.1.3). Catalysed by aldehyde dehydrogenase (NAD+): FIS3754_13750.

## Modules complete in this genome
beta-Oxidation, acyl-CoA synthesis (M00086)
